A KEGG organism pathway
Organism: Vagococcus coleopterorum (Prokaryotes > Bacteria > Bacilli > Vagococcus)
Genes are placed on KEGG's reference pathway by orthology. The organism may not use every step.
Only part of this genome's gene assignments is listed here.

## Reactions
  di-trans,poly-cis-Undecaprenyl diphosphate => di-trans,poly-cis-Undecaprenyl phosphate. di-trans,poly-cis-Undecaprenyl diphosphate + H2O <=> di-trans,poly-cis-Undecaprenyl phosphate + Orthophosphate (R05627, EC 3.6.1.27). Catalysed by undecaprenyl-diphosphatase: G7081_04125; undecaprenyl-diphosphatase: G7081_02750.
  D-Alanine + (DAG)1 (Glc)2 (GlcNAc)1 (Gro)2 (*)1 (P)2 => (Ala)1 (DAG)1 (Glc)2 (GlcNAc)1 (Gro)2 (*)1 (P)2. ATP + D-Alanine + G13185 <=> AMP + Diphosphate + G13186 (R12812, EC 6.1.1.13). Catalysed by D-alanine--poly(phosphoribitol) ligase subunit 1: dltA (G7081_01130); membrane protein involved in D-alanine export: dltB (G7081_01125); D-alanine transfer protein: dltD (G7081_01110), dltD (G7081_01115); D-alanine--poly(phosphoribitol) ligase subunit 2: dltC (G7081_01120).
  D-Alanine + (DAG)1 (Gal)2 (Glc)1 (Gro)2 (*)1 (P)2 => (Ala)1 (DAG)1 (Gal)2 (Glc)1 (Gro)2 (*)1 (P)2. ATP + D-Alanine + G13192 <=> AMP + Diphosphate + G13193 (R12904, EC 6.1.1.13). Catalysed by D-alanine--poly(phosphoribitol) ligase subunit 1: dltA; membrane protein involved in D-alanine export: dltB; D-alanine transfer protein: dltD; D-alanine--poly(phosphoribitol) ligase subunit 2: dltC.
  UDP-N-acetyl-D-glucosamine + di-trans,poly-cis-Undecaprenyl phosphate => N-Acetyl-alpha-D-glucosaminyl-diphospho-ditrans,octacis-undecaprenol. UDP-N-acetyl-D-glucosamine + di-trans,poly-cis-Undecaprenyl phosphate <=> N-Acetyl-alpha-D-glucosaminyl-diphospho-ditrans,octacis-undecaprenol + UMP (R12859, EC 2.7.8.33). Catalysed by UDP-GlcNAc:undecaprenyl-phosphate/decaprenyl-phosphate GlcNAc-1-phosphate transferase: G7081_00380.
  N-Acetyl-alpha-D-glucosaminyl-diphospho-ditrans,octacis-undecaprenol + UDP-N-acetyl-D-mannosamine => N-Acetyl-beta-D-mannosaminyl-(1->4)-N-acetyl-alpha-D-glucosaminyl-diphospho-ditrans,octacis-undecaprenol. UDP-N-acetyl-D-mannosamine + N-Acetyl-alpha-D-glucosaminyl-diphospho-ditrans,octacis-undecaprenol <=> N-Acetyl-beta-D-mannosaminyl-(1->4)-N-acetyl-alpha-D-glucosaminyl-diphospho-ditrans,octacis-undecaprenol + UDP (R06129, EC 2.4.1.187). Catalysed by N-acetylglucosaminyldiphosphoundecaprenol N-acetyl-beta-D-mannosaminyltransferase: G7081_00360.
  N-Acetyl-beta-D-mannosaminyl-(1->4)-N-acetyl-alpha-D-glucosaminyl-diphospho-ditrans,octacis-undecaprenol + CDP-glycerol => 4-O-[(2R)-1-Glycerophospho]-N-acetyl-beta-D-mannosaminyl-(1->4)-N-acetyl-alpha-D-glucosaminyl-diphospho-ditrans,octacis-undecaprenol. CDP-glycerol + N-Acetyl-beta-D-mannosaminyl-(1->4)-N-acetyl-alpha-D-glucosaminyl-diphospho-ditrans,octacis-undecaprenol <=> CMP + 4-O-[(2R)-1-Glycerophospho]-N-acetyl-beta-D-mannosaminyl-(1->4)-N-acetyl-alpha-D-glucosaminyl-diphospho-ditrans,octacis-undecaprenol (R12860, EC 2.7.8.44). Catalysed by teichoic acid glycerol-phosphate primase: G7081_00365.
  CDP-glycerol + 4-O-[(2R)-1-Glycerophospho]-N-acetyl-beta-D-mannosaminyl-(1->4)-N-acetyl-alpha-D-glucosaminyl-diphospho-ditrans,octacis-undecaprenol => PolyGroP-WTA. n CDP-glycerol + 4-O-[(2R)-1-Glycerophospho]-N-acetyl-beta-D-mannosaminyl-(1->4)-N-acetyl-alpha-D-glucosaminyl-diphospho-ditrans,octacis-undecaprenol <=> n CMP + PolyGroP-WTA (R12861, EC 2.7.8.12). Catalysed by CDP-glycerol glycerophosphotransferase: G7081_00980, G7081_01170.
  D-Alanine + alpha-Glycosylated WTA => (Ala)1 (Glc)1 (GlcNAc)1 (Gro)2 (ManNAc)1 (*)1 (P)2 (PP-Und)1. ATP + D-Alanine + alpha-Glycosylated WTA <=> AMP + Diphosphate + G13180 (R12863, EC 6.1.1.13). Catalysed by D-alanine--poly(phosphoribitol) ligase subunit 1: dltA; membrane protein involved in D-alanine export: dltB; D-alanine transfer protein: dltD; D-alanine--poly(phosphoribitol) ligase subunit 2: dltC.
  D-Alanine + beta-Glycosylated WTA => (Ala)1 (Glc)1 (GlcNAc)1 (Gro)1 (ManNAc)1 (Rib-ol)2 (*)1 (P)3 (PP-Und)1. ATP + D-Alanine + beta-Glycosylated WTA <=> AMP + Diphosphate + G13171 (R12867, EC 6.1.1.13). Catalysed by D-alanine--poly(phosphoribitol) ligase subunit 1: dltA; membrane protein involved in D-alanine export: dltB; D-alanine transfer protein: dltD; D-alanine--poly(phosphoribitol) ligase subunit 2: dltC.
  D-Alanine + alpha-O-GlcNAcylated WTA => (Ala)1 (GlcNAc)2 (Gro)2 (ManNAc)1 (Rib-ol)1 (*)1 (P)3 (PP-Und)1. ATP + D-Alanine + alpha-O-GlcNAcylated WTA <=> AMP + Diphosphate + G13175 (R12871, EC 6.1.1.13). Catalysed by D-alanine--poly(phosphoribitol) ligase subunit 1: dltA; membrane protein involved in D-alanine export: dltB; D-alanine transfer protein: dltD; D-alanine--poly(phosphoribitol) ligase subunit 2: dltC.
  D-Alanine + beta-O-GlcNAcylated WTA => (Ala)1 (GlcNAc)2 (Gro)2 (ManNAc)1 (Rib-ol)1 (*)1 (P)3 (PP-Und)1. ATP + D-Alanine + beta-O-GlcNAcylated WTA <=> AMP + Diphosphate + G13177 (R12873, EC 6.1.1.13). Catalysed by D-alanine--poly(phosphoribitol) ligase subunit 1: dltA; membrane protein involved in D-alanine export: dltB; D-alanine transfer protein: dltD; D-alanine--poly(phosphoribitol) ligase subunit 2: dltC.
  D-Alanine + (GlcNAc)2 (Gro)2 (ManNAc)1 (Rib-ol)1 (*)1 (P)3 (PP-Und)1 => (Ala)1 (GlcNAc)2 (Gro)2 (ManNAc)1 (Rib-ol)1 (*)1 (P)3 (PP-Und)1. ATP + D-Alanine + G13178 <=> AMP + Diphosphate + G13179 (R12875, EC 6.1.1.13). Catalysed by D-alanine--poly(phosphoribitol) ligase subunit 1: dltA; membrane protein involved in D-alanine export: dltB; D-alanine transfer protein: dltD; D-alanine--poly(phosphoribitol) ligase subunit 2: dltC.
  Phosphatidylglycerol + Glc2-DAG => GroP-Glc2DAG. Phosphatidylglycerol + Glc2-DAG <=> 1,2-Diacyl-sn-glycerol + GroP-Glc2DAG (R12900, EC 2.7.8.20). Catalysed by lipoteichoic acid synthase: G7081_03835.
  Phosphatidylglycerol + GroP-Glc2DAG => Polyglycerolphosphate lipoteichoic acid. n Phosphatidylglycerol + GroP-Glc2DAG <=> n 1,2-Diacyl-sn-glycerol + Polyglycerolphosphate lipoteichoic acid (R12901). Catalysed by lipoteichoic acid synthase: G7081_03835.
  UDP-D-glucose + 1,2-Diacyl-sn-glycerol => alpha-Glc-DAG. UDP-D-glucose + 1,2-Diacyl-sn-glycerol <=> UDP + alpha-Glc-DAG (R12902, EC 2.4.1.337). Catalysed by 1,2-diacylglycerol 3-alpha-glucosyltransferase: G7081_00260.
  Phosphatidylglycerol + GroP-Gal-Glc-DAG => Polyglycerolphosphate lipoteichoic acid. n Phosphatidylglycerol + GroP-Gal-Glc-DAG <=> n 1,2-Diacyl-sn-glycerol + Polyglycerolphosphate lipoteichoic acid (R12813). Catalysed by lipoteichoic acid synthase: G7081_03835.

This pathway is Teichoic acid biosynthesis - Vagococcus coleopterorum.
KEGG pathway vah00552
Class: Metabolism > Glycan biosynthesis and metabolism
